Organism: Zea mays Oh43
Source: MaizeGDB_E2P2_Oh43 E2P2 pathway table (computationally predicted pathway/genome database)

Steps:
1. glutathione + RX => a glutathione-S-conjugate + HX (EC 2.5.1.18)
   enzyme: glutathione transferase, encoded by Zm00039ab001150, Zm00039ab002980, Zm00039ab002990, Zm00039ab003000, Zm00039ab003170, Zm00039ab021840, Zm00039ab021860, Zm00039ab021870, Zm00039ab021880, Zm00039ab021890, Zm00039ab021900, Zm00039ab021920, Zm00039ab021940, Zm00039ab022010, Zm00039ab022020, Zm00039ab022030, Zm00039ab022760, Zm00039ab022790, Zm00039ab022810, Zm00039ab038180, Zm00039ab048820, Zm00039ab050470, Zm00039ab052180, Zm00039ab055250, Zm00039ab060370, Zm00039ab065690, Zm00039ab071900, Zm00039ab075370, Zm00039ab082940, Zm00039ab086350, Zm00039ab090620, Zm00039ab114830, Zm00039ab139940, Zm00039ab142570, Zm00039ab142600, Zm00039ab142610, Zm00039ab142620, Zm00039ab142630, Zm00039ab142650, Zm00039ab142660, Zm00039ab143820, Zm00039ab152690, Zm00039ab153710, Zm00039ab156080, Zm00039ab157010, Zm00039ab157980, Zm00039ab158000, Zm00039ab158010, Zm00039ab158020, Zm00039ab158050, Zm00039ab158060, Zm00039ab158380, Zm00039ab164210, Zm00039ab169390, Zm00039ab169440, Zm00039ab185430, Zm00039ab198030, Zm00039ab209840, Zm00039ab219600, Zm00039ab223500, Zm00039ab223510, Zm00039ab245210, Zm00039ab249550, Zm00039ab261850, Zm00039ab262280, Zm00039ab262290, Zm00039ab271010, Zm00039ab271370, Zm00039ab279500, Zm00039ab282540, Zm00039ab282590, Zm00039ab285330, Zm00039ab286830, Zm00039ab291290, Zm00039ab293890, Zm00039ab306080, Zm00039ab319380, Zm00039ab322220, Zm00039ab326790, Zm00039ab327950, Zm00039ab327970, Zm00039ab341270, Zm00039ab343520, Zm00039ab344670, Zm00039ab353100, Zm00039ab362180, Zm00039ab362360, Zm00039ab363380, Zm00039ab364460, Zm00039ab368000, Zm00039ab370350, Zm00039ab378210, Zm00039ab378390, Zm00039ab393230, Zm00039ab401550, Zm00039ab410690, Zm00039ab410700, Zm00039ab412770, Zm00039ab412780, Zm00039ab412790, Zm00039ab412800, Zm00039ab420120, Zm00039ab427400, Zm00039ab428590, Zm00039ab446930, Zm00039ab448480, Zm00039ab448490, Zm00039ab448530
2. a glutathione-S-conjugate [in] + ATP [in] + H2O [in] => a glutathione-S-conjugate [out] + ADP [in] + phosphate [in] + H+ [in] (EC 7.6.2.3; location: out to in, vacuolar membrane)
   no enzyme is linked to this step in the database
3. a glutathione-S-conjugate + H2O => an (L-cysteinylglycine)-S-conjugate + L-glutamate (EC 3.4.19.13)
   enzyme: glutathione gamma-glutamate hydrolase, encoded by Zm00039ab081430, Zm00039ab343090
4. an (L-cysteinylglycine)-S-conjugate + H2O => an L-cysteine-S-conjugate + glycine (EC 3.4.13.23)
   no enzyme is linked to this step in the database
5. an L-cysteine-S-conjugate + H2O => a thiol + pyruvate + ammonium (EC 4.4.1.13)
   no enzyme is linked to this step in the database
6. S-adenosyl-L-methionine + a thiol => S-adenosyl-L-homocysteine + a methyl thioether + H+ (EC 2.1.1.9)
   no enzyme is linked to this step in the database
7. a glutathione-S-conjugate + H2O => a [γ-glutamyl-L-cysteine]-S-conjugate + glycine (EC 3.4.17.25)
   no enzyme is linked to this step in the database
   follows step 1
8. a [γ-glutamyl-L-cysteine]-S-conjugate + H2O => an L-cysteine-S-conjugate + L-glutamate (EC 3.4.13)
   no enzyme is linked to this step in the database
9. an L-cysteine-S-conjugate + malonyl-CoA => an N-malonyl-L-cysteine-S-conjugate + coenzyme A + H+ (EC 2.3.1)
   no enzyme is linked to this step in the database
   follows step 4

Genes (110): Zm00039ab001150, Zm00039ab002980, Zm00039ab002990, Zm00039ab003000, Zm00039ab003170, Zm00039ab021840, Zm00039ab021860, Zm00039ab021870, Zm00039ab021880, Zm00039ab021890, Zm00039ab021900, Zm00039ab021920, Zm00039ab021940, Zm00039ab022010, Zm00039ab022020, Zm00039ab022030, Zm00039ab022760, Zm00039ab022790, Zm00039ab022810, Zm00039ab038180, Zm00039ab048820, Zm00039ab050470, Zm00039ab052180, Zm00039ab055250, Zm00039ab060370, Zm00039ab065690, Zm00039ab071900, Zm00039ab075370, Zm00039ab082940, Zm00039ab086350, Zm00039ab090620, Zm00039ab114830, Zm00039ab139940, Zm00039ab142570, Zm00039ab142600, Zm00039ab142610, Zm00039ab142620, Zm00039ab142630, Zm00039ab142650, Zm00039ab142660, Zm00039ab143820, Zm00039ab152690, Zm00039ab153710, Zm00039ab156080, Zm00039ab157010, Zm00039ab157980, Zm00039ab158000, Zm00039ab158010, Zm00039ab158020, Zm00039ab158050, Zm00039ab158060, Zm00039ab158380, Zm00039ab164210, Zm00039ab169390, Zm00039ab169440, Zm00039ab185430, Zm00039ab198030, Zm00039ab209840, Zm00039ab219600, Zm00039ab223500, Zm00039ab223510, Zm00039ab245210, Zm00039ab249550, Zm00039ab261850, Zm00039ab262280, Zm00039ab262290, Zm00039ab271010, Zm00039ab271370, Zm00039ab279500, Zm00039ab282540, Zm00039ab282590, Zm00039ab285330, Zm00039ab286830, Zm00039ab291290, Zm00039ab293890, Zm00039ab306080, Zm00039ab319380, Zm00039ab322220, Zm00039ab326790, Zm00039ab327950, Zm00039ab327970, Zm00039ab341270, Zm00039ab343520, Zm00039ab344670, Zm00039ab353100, Zm00039ab362180, Zm00039ab362360, Zm00039ab363380, Zm00039ab364460, Zm00039ab368000, Zm00039ab370350, Zm00039ab378210, Zm00039ab378390, Zm00039ab393230, Zm00039ab401550, Zm00039ab410690, Zm00039ab410700, Zm00039ab412770, Zm00039ab412780, Zm00039ab412790, Zm00039ab412800, Zm00039ab420120, Zm00039ab427400, Zm00039ab428590, Zm00039ab446930, Zm00039ab448480, Zm00039ab448490, Zm00039ab448530, Zm00039ab081430, Zm00039ab343090

Pathway name: glutathione-mediated detoxification II

Identifier: PWY-6842
Pathway class: Detoxification
Evidence in the reference record: experimental
References: PMID 18522943

Summary (from the reference record of this pathway):
Glutathion plays an important role in cellular redox control and detoxification of heavy metals, electrophilic xenobiotics, and toxic side products of normal plant metabolism. The detoxification process starts with the formation of glutathione conjugates (GS-conjugates). This occurs in the cytosol. The subsequent degradation of GS-conjugates may occur in either cytosol or vacuole. In Arabidopsis, the degradation routes are different in the two subcellular locations. In the vacuole, the initial step of GS-conjugates degradation is catalyzed by γ-glutamyl transpeptidase, which removes the N-terminal glutamate residue [PMID 17561001]. This is also found to be the case in GS-conjugates degradation in human and animals. In the cytosol, however, the process starts with removal of the C-terminal glycine [PMID 12620355]. So far this is only found in higher plants. Nonetheless, both routes lead to the common intermediate Cys-S-conjugates. Less is known about further degradation of Cys-S-conjugates. A major enzyme activity has been detected in an Arabidopsis cell culture that is involved in malonylation of Cys-S-conjugates to form N-malonyl-Cys-S-conjugates [PMID 18522943]. In contrast, in human and animals, Cys-S-conjugates are acetylated to form N-acetyl-Cys-S-conjugates. In the Arabidopsis cell culture, a small portion of Cys-S-conjugates were converted to methyl thiolethers by the concerted action of a C-S lyase and a methyltransferase [PMID 18522943].
